Organism: Natrinema hispanicum. Proteins placed by automatic annotation (unreviewed entries).

Sub-pathway: AMP from IMP
Step 1 of 2: adenylosuccinate synthase (EC 6.3.4.4). Genes: purA (SAMN04488694_1153, A0A1I0HUD6)
  IMP + L-aspartate + GTP = N(6)-(1,2-dicarboxyethyl)-AMP + GDP + phosphate + 2 H(+) [RHEA:15753]
Step 2 of 2: adenylosuccinate lyase (EC 4.3.2.2). Genes: SAMN04488694_13326 (A0A1I0J715)
  N(6)-(1,2-dicarboxyethyl)-AMP = fumarate + AMP [RHEA:16853]
  (2S)-2-[5-amino-1-(5-phospho-beta-D-ribosyl)imidazole-4-carboxamido]succinate = 5-amino-1-(5-phospho-beta-D-ribosyl)imidazole-4-carboxamide + fumarate [RHEA:23920]

Pathway: AMP biosynthesis via de novo pathway (purine metabolism) in Natrinema hispanicum.
